geranylgeranyl diphosphate biosynthesis

Organism: Linum usitatissimum
Source: FlaxCyc enzyme list, placed on PMN pathways by enzyme name (computationally predicted pathway/genome database)

Identifier: PWY-5120
Synonyms: GGPP biosynthesis
Pathway class: Geranylgeranyl Diphosphate Biosynthesis
Part of: superpathway of phylloquinol biosynthesis; superpathway of geranylgeranyldiphosphate biosynthesis I (via mevalonate); superpathway of geranylgeranyl diphosphate biosynthesis II (via MEP)
Linked pathways: (2E,6E)-farnesyl diphosphate -> trans, trans-farnesyl diphosphate biosynthesis
Evidence in the reference record: computational

Summary (from the reference record of this pathway):
General Information: Geranylgeranyl pyrophosphate (GGPP) is a crucial compound involved in the biosynthesis of a variety of terpenoids including chlorophylls, carotenoids, tocopherols, plastoquinones, and the plant hormones gibberellin and abscisic acid [PMID 12427975]. Moreover, GGPP is also used in posttranslational modifications of proteins (geranylgeranylation) which is important for membrane adhesion as well as the function of some proteins [PMID 11500541, 16183844]. In plants, GGPP is synthesized in two compartments at least: the cytosol and plastids. In both these compartments the formation of GGPP from isopentenyl pyrophosphate (IPP) and dimethylallyl pyrophosphate (DMAPP) is achieved through the same sequence of reactions, but the origin of the IPP and DMAPP differs. In the plastid, these compounds come from the methylerythritol phosphate pathway I whereas in the cytosol, they come from the mevalonate pathway I. The metabolic fate of GGPP also differs in the two compartments. Cytosolic GGPP is primarily used for protein geranylgeranylation whereas plastidic GGPP is used as an input into many important metabolic pathways [PMID 12427975].

Reaction steps:
1. (2E,6E)-farnesyl diphosphate + 3-methylbut-3-en-1-yl diphosphate => geranylgeranyl diphosphate + diphosphate (EC 2.5.1.29; FARNESYLTRANSTRANSFERASE-RXN)
   enzyme: geranylgeranyl diphosphate synthase, encoded by LUS10042491.G, LUS10017624.G, LUS10017625.G, LUS10005570.G, LUS10033581.G, LUS10033582.G, LUS10028506.G, LUS10028507.G, LUS10028508.G, LUS10028509.G, LUS10025096.G, LUS10013703.G, LUS10023259.G, LUS10016803.G, LUS10009136.G, LUS10009137.G, LUS10009138.G, LUS10022499.G

Genes (18): LUS10042491.G, LUS10017624.G, LUS10017625.G, LUS10005570.G, LUS10033581.G, LUS10033582.G, LUS10028506.G, LUS10028507.G, LUS10028508.G, LUS10028509.G, LUS10025096.G, LUS10013703.G, LUS10023259.G, LUS10016803.G, LUS10009136.G, LUS10009137.G, LUS10009138.G, LUS10022499.G
